# Thiamine metabolism - Bradyrhizobium canariense
KEGG pathway bcan00730
Organism: Bradyrhizobium canariense (Prokaryotes > Bacteria > Alphaproteobacteria > Bradyrhizobium)
Genes are placed on KEGG's reference pathway by orthology. The organism may not use every step.
Class: Metabolism > Metabolism of cofactors and vitamins

Thiamine biosynthesis, prokaryotes, AIR (+ DXP/glycine) => TMP/TPP (module M00895, partly present):
(1) Sulfur-carrier protein => Adenylyl-[sulfur-carrier protein]. Reaction R07459. No gene is listed for this step.
(2) Adenylyl-[sulfur-carrier protein] => Thiocarboxy-[sulfur-carrier protein]. Reaction R07461. No gene is listed for this step.
(3) New starting compound: Glycine => Iminoglycine. Glycine + Oxygen <=> Iminoglycine + Hydrogen peroxide (R07463, EC 1.4.3.19). Catalysed by glycine oxidase: BcanWSM471_29325.
(4) 1-Deoxy-D-xylulose 5-phosphate + Iminoglycine + Thiocarboxy-[sulfur-carrier protein] => 2-[(2R,5Z)-2-Carboxy-4-methylthiazol-5(2H)-ylidene]ethyl phosphate. 1-Deoxy-D-xylulose 5-phosphate + Iminoglycine + Thiocarboxy-[sulfur-carrier protein] <=> 2-[(2R,5Z)-2-Carboxy-4-methylthiazol-5(2H)-ylidene]ethyl phosphate + Sulfur-carrier protein + 2 H2O (R10247, EC 2.8.1.10). Catalysed by thiazole synthase: BcanWSM471_29335.
(5) 2-[(2R,5Z)-2-Carboxy-4-methylthiazol-5(2H)-ylidene]ethyl phosphate => 2-(2-Carboxy-4-methylthiazol-5-yl)ethyl phosphate. Reaction R09977. No gene is listed for this step.
(6) New starting compound: Aminoimidazole ribotide => 4-Amino-2-methyl-5-(phosphooxymethyl)pyrimidine. Aminoimidazole ribotide + S-Adenosyl-L-methionine <=> 4-Amino-2-methyl-5-(phosphooxymethyl)pyrimidine + 5'-Deoxyadenosine + L-Methionine + Formate + CO (R03472, EC 4.1.99.17). Catalysed by phosphomethylpyrimidine synthase: thiC (BcanWSM471_29345).
(7) 4-Amino-2-methyl-5-(phosphooxymethyl)pyrimidine => 4-Amino-5-hydroxymethyl-2-methylpyrimidine diphosphate. ATP + 4-Amino-2-methyl-5-(phosphooxymethyl)pyrimidine <=> ADP + 4-Amino-5-hydroxymethyl-2-methylpyrimidine diphosphate (R04509, EC 2.7.4.7). Catalysed by hydroxymethylpyrimidine/phosphomethylpyrimidine kinase: thiD (BcanWSM471_26195).
(8) 4-Amino-5-hydroxymethyl-2-methylpyrimidine diphosphate + 2-(2-Carboxy-4-methylthiazol-5-yl)ethyl phosphate => Thiamin monophosphate. 4-Amino-5-hydroxymethyl-2-methylpyrimidine diphosphate + 2-(2-Carboxy-4-methylthiazol-5-yl)ethyl phosphate <=> Thiamin monophosphate + Diphosphate + CO2 (R10712, EC 2.5.1.3). Catalysed by thiamine-phosphate pyrophosphorylase: BcanWSM471_06400, BcanWSM471_29340.
(9) Thiamin monophosphate => Thiamin diphosphate. ATP + Thiamin monophosphate <=> ADP + Thiamin diphosphate (R00617, EC 2.7.4.16). Catalysed by thiamine-monophosphate kinase: thiL (BcanWSM471_22395).

Thiamine salvage pathway, HMP/HET => TMP (module M00899, partly present):
(1) 5-(2-Hydroxyethyl)-4-methylthiazole => 4-Methyl-5-(2-phosphooxyethyl)thiazole. Reaction R04448. No gene is listed for this step.
(2) New starting compound: 4-Amino-5-hydroxymethyl-2-methylpyrimidine => 4-Amino-2-methyl-5-(phosphooxymethyl)pyrimidine. ATP + 4-Amino-5-hydroxymethyl-2-methylpyrimidine <=> ADP + 4-Amino-2-methyl-5-(phosphooxymethyl)pyrimidine (R03471, EC 2.7.1.49). Catalysed by hydroxymethylpyrimidine/phosphomethylpyrimidine kinase: thiD.
(3) 4-Amino-2-methyl-5-(phosphooxymethyl)pyrimidine => 4-Amino-5-hydroxymethyl-2-methylpyrimidine diphosphate. Reaction R04509 (thiD), as in step 7 of module M00895.
(4) 4-Amino-5-hydroxymethyl-2-methylpyrimidine diphosphate + 4-Methyl-5-(2-phosphooxyethyl)thiazole => Thiamin monophosphate. 4-Amino-5-hydroxymethyl-2-methylpyrimidine diphosphate + 4-Methyl-5-(2-phosphooxyethyl)thiazole <=> Diphosphate + Thiamin monophosphate (R03223, EC 2.5.1.3). Catalysed by thiamine-phosphate pyrophosphorylase: BcanWSM471_06400, BcanWSM471_29340.

Further reactions:
- Thiamin diphosphate => Thiamin triphosphate. Thiamin diphosphate + ADP <=> Thiamin triphosphate + AMP (R11319, EC 2.7.4.3). Catalysed by adenylate kinase: BcanWSM471_23805.
- Thiamine => 4-Amino-5-hydroxymethyl-2-methylpyrimidine + 5-(2-Hydroxyethyl)-4-methylthiazole. Thiamine + H2O <=> 4-Amino-5-hydroxymethyl-2-methylpyrimidine + 5-(2-Hydroxyethyl)-4-methylthiazole + H+ (R02133, EC 3.5.99.2). Catalysed by thiaminase (transcriptional activator TenA): tenA (BcanWSM471_32380).
- 4-Amino-5-aminomethyl-2-methylpyrimidine => 4-Amino-5-hydroxymethyl-2-methylpyrimidine. 4-Amino-5-aminomethyl-2-methylpyrimidine + H2O <=> 4-Amino-5-hydroxymethyl-2-methylpyrimidine + Ammonia (R09993, EC 3.5.99.2). Catalysed by thiaminase (transcriptional activator TenA): tenA.
- D-Glyceraldehyde 3-phosphate + Pyruvate => 1-Deoxy-D-xylulose 5-phosphate. Pyruvate + D-Glyceraldehyde 3-phosphate <=> 1-Deoxy-D-xylulose 5-phosphate + CO2 (R05636, EC 2.2.1.7). Catalysed by 1-deoxy-D-xylulose-5-phosphate synthase: dxs (BcanWSM471_12435).
- [Enzyme]-cysteine + L-Cysteine => [Enzyme]-S-sulfanylcysteine. [Enzyme]-cysteine + L-Cysteine <=> [Enzyme]-S-sulfanylcysteine + L-Alanine (R07460, EC 2.8.1.7). Catalysed by cysteine desulfurase: nifS (BcanWSM471_06775), BcanWSM471_18975.
